Organism: Dracunculus medinensis. Proteins placed by automatic annotation (unreviewed entries).

Member: tRNA (guanine(46)-N(7))-methyltransferase (EC 2.1.1.33). Genes: DME_LOCUS9053 (A0A0N4UD66)
  guanosine(46) in tRNA + S-adenosyl-L-methionine = N(7)-methylguanosine(46) in tRNA + S-adenosyl-L-homocysteine [RHEA:42708]

Pathway: N(7)-methylguanine-tRNA biosynthesis (trna modification) in Dracunculus medinensis.
